2754725.3 (emmamglass/ProbioticsAndWomensHealth): Pyruvate metabolism
Organism: Corynebacterium incognitum
11 reactions and 16 genes.
The model file names no subsystems; reactions are grouped by the subsystem or pathway that their identifiers have in BiGG, VMH, KEGG or MetaCyc, so a group may be only a fragment of its pathway.
The model names genes by KEGG entries, such as emt:CPZ25_019130. These are probably homologs, not this organism's own genes.

reaction | equation | compartment | EC | gene rule | PMID
rxn33079_c: Glyoxalase Ii | (R)-S-Lactoylglutathione + H2O <=> GSH + D-Lactate + H+ | cytosol | 3.1.2.6 | emt:CPZ25_019130 or cee:CENDO_06305 or cthd:CDO33_05340 or haxi:HAALTHF_35130n or mpd:MCP_1985 | -
rxn38132_c: (R)-S-Lactoylglutathione methylglyoxal-lyase (isomerizing) | (R)-S-Lactoylglutathione <=> 2-Oxopropanal + GSH | cytosol | 4.4.1.5 | metz:METMT2_0093 | -
rxn35452_c: L-Lactate Dehydrogenase (Ferricytochrome) | L-Lactate + 2 Cytochrome c3+ <=> Pyruvate + 2 H+ + 2 Cytochrome c2+ | cytosol | 1.1.2.3 | car:cauri_0795 | -
rxn02253_c: Pyruvate:Ubiquinone Oxidoreductase | Ferricytochrome b1 + H2O + Pyruvate <=> Ferrocytochrome b1 + CO2 + Acetate + 2 H+ | cytosol | 1.2.5.1 | cul:CULC22_01922 | -
rxn32413_c: ATP:acetate adenylyltransferase | ATP + Acetate => Acetyl adenylate + PPi | cytosol | 6.2.1.1 | mhd:Marky_1817 | -
rxn33484_c: Acetyl Adenylate:Coa Acetyltransferase | CoA + Acetyl adenylate <=> AMP + Acetyl-CoA + H+ | cytosol | 6.2.1.1 | mhd:Marky_1817 | -
rxn30335_c: Acetyl-CoA hydrolase | H2O + Acetyl-CoA => CoA + Acetate + H+ | cytosol | 3.1.2.1 | lbi:LEPBI_I0851 | -
rxn34258_c: Pyruvate Formate Lyase | CoA + Pyruvate <=> Acetyl-CoA + Formate | cytosol | 2.3.1.54 | ccj:UL81_09175 or csx:CSING_10795 | -
rxn01667_c: NTP:pyruvate O2-phosphotransferase | NTP + Pyruvate <=> NDP + Phosphoenolpyruvate + H+ | cytosol | 2.7.1.40 | cmq:B840_11780 or chn:A605_09135 | -
rxn00935_c: (S)-Malate:(acceptor) oxidoreductase | FAD + L-Malate <=> Oxaloacetate + FADH2 | cytosol | 1.1.5.4 | cee:CENDO_07050 | -
rxn34196_c: Acylphosphatase | H2O + Acetylphosphate => Phosphate + Acetate + H+ | cytosol | 3.6.1.7 | cpho:CPHO_04595 | -

Genes: emt:CPZ25_019130, cee:CENDO_06305, cthd:CDO33_05340, haxi:HAALTHF_35130n, mpd:MCP_1985, metz:METMT2_0093, lbi:LEPBI_I0851, cul:CULC22_01922, ccj:UL81_09175, csx:CSING_10795, car:cauri_0795, cee:CENDO_07050, cmq:B840_11780, chn:A605_09135, cpho:CPHO_04595, mhd:Marky_1817